Organism: Marinobacter panjinensis. Proteins placed by automatic annotation (unreviewed entries).

Sub-pathway: acetyl-CoA and succinyl-CoA from 3-oxoadipate
Step 1 of 2: 3-oxoadipate CoA-transferase (EC 2.8.3.6). Genes: FDP08_12780 (A0A4U6R5U2), FDP08_12775 (A0A4U6R9L5)
  3-oxoadipate + succinyl-CoA = 3-oxoadipyl-CoA + succinate [RHEA:12048]

Pathway: beta-ketoadipate pathway (aromatic compound metabolism) in Marinobacter panjinensis.
